A KEGG organism pathway
Organism: Mycolicibacterium aichiense (Prokaryotes > Bacteria > Actinomycetota > Mycolicibacterium)
Derived from the reference map by orthology, which does not show that the pathway is active here.

## Reaction sequence 1
Step 1: Ammonia => L-Glutamine. ATP + L-Glutamate + Ammonia <=> ADP + Orthophosphate + L-Glutamine (R00253, EC 6.3.1.2). Catalysed by glutamine synthetase: glnT (MAIC_03440), MAIC_19130, glnA3 (MAIC_28990), glnA_1 (MAIC_33680), glnA_2 (MAIC_33780), MAIC_34760, MAIC_35620, glnN (MAIC_36390).
Step 2: L-Glutamine => Carbamoyl phosphate. 2 ATP + L-Glutamine + HCO3- + H2O <=> 2 ADP + Orthophosphate + L-Glutamate + Carbamoyl phosphate (R00575, EC 6.3.5.5). Catalysed by carbamoyl-phosphate synthase large subunit: carB (MAIC_23440); carbamoyl-phosphate synthase small subunit: carA (MAIC_23430).
Step 3: Carbamoyl phosphate => L-Citrulline. Carbamoyl phosphate + L-Ornithine <=> Orthophosphate + L-Citrulline (R01398, EC 2.1.3.3). Catalysed by ornithine carbamoyltransferase: argF (MAIC_31370).
Step 4: L-Citrulline => N-(L-Arginino)succinate. ATP + L-Citrulline + L-Aspartate <=> AMP + Diphosphate + N-(L-Arginino)succinate (R01954, EC 6.3.4.5). Catalysed by argininosuccinate synthase: argG (MAIC_31350).
Step 5: N-(L-Arginino)succinate => L-Arginine. N-(L-Arginino)succinate <=> Fumarate + L-Arginine (R01086, EC 4.3.2.1). Catalysed by argininosuccinate lyase: argH (MAIC_31340).
Step 6: L-Arginine => CO2 + Ammonia. L-Arginine + 2 H2O <=> L-Ornithine + CO2 + 2 Ammonia (R13308, EC 3.5.3.27). Catalysed by arginine dihydrolase: MAIC_45940.

## Reaction sequence 2
Step 1: L-Glutamate => N-Acetyl-L-glutamate. Acetyl-CoA + L-Glutamate <=> CoA + N-Acetyl-L-glutamate (R00259, EC 2.3.1.1). Catalysed by amino-acid N-acetyltransferase: MAIC_20230; glutamate N-acetyltransferase / amino-acid N-acetyltransferase: argJ (MAIC_31400); N-acetylglutamate synthase: MAIC_49840.
Step 2: N-Acetyl-L-glutamate => N-Acetyl-L-glutamate 5-phosphate. ATP + N-Acetyl-L-glutamate <=> ADP + N-Acetyl-L-glutamate 5-phosphate (R02649, EC 2.7.2.8). Catalysed by acetylglutamate kinase: argB (MAIC_31390).
Step 3: N-Acetyl-L-glutamate 5-phosphate => N-Acetyl-L-glutamate 5-semialdehyde. N-Acetyl-L-glutamate 5-semialdehyde + Orthophosphate + NADP+ <=> N-Acetyl-L-glutamate 5-phosphate + NADPH + H+ (R03443, EC 1.2.1.38). Catalysed by N-acetyl-gamma-glutamyl-phosphate reductase: argC (MAIC_31410).
Step 4: N-Acetyl-L-glutamate 5-semialdehyde => N-Acetylornithine. N-Acetylornithine + 2-Oxoglutarate <=> N-Acetyl-L-glutamate 5-semialdehyde + L-Glutamate (R02283, EC 2.6.1.11). Catalysed by acetylornithine/N-succinyldiaminopimelate aminotransferase: argD_2 (MAIC_31380).
Step 5: N-Acetylornithine <=> L-Ornithine. N-Acetylornithine + L-Glutamate <=> L-Ornithine + N-Acetyl-L-glutamate (R02282, EC 2.3.1.35). Catalysed by glutamate N-acetyltransferase / amino-acid N-acetyltransferase: argJ.

## Further reactions
  L-Glutamate <=> Ammonia. L-Glutamate + NAD+ + H2O <=> 2-Oxoglutarate + Ammonia + NADH + H+ (R00243, EC 1.4.1.2). Catalysed by glutamate dehydrogenase: gdh_2 (MAIC_36760).
  Ammonia <=> Carbamoyl phosphate. ATP + Ammonia + HCO3- <=> ADP + Carbamoyl phosphate + H2O (R00150, EC 2.7.2.2). Catalysed by carbamate kinase: MAIC_37010.
  L-Arginine <=> L-Citrulline. L-Arginine + H2O <=> L-Citrulline + Ammonia (R00552, EC 3.5.3.6). Catalysed by arginine deiminase: arcA_1 (MAIC_10110), arcA_2 (MAIC_45990).
  L-Glutamine => Ammonia. L-Glutamine + H2O <=> L-Glutamate + Ammonia (R00256, EC 3.5.1.2, 6.3.5.5). Catalysed by carbamoyl-phosphate synthase large subunit: carB; carbamoyl-phosphate synthase small subunit: carA; phosphoribosylformylglycinamidine synthase subunit PurQ / glutaminase: purQ (MAIC_06960).
  Urea <=> Urea-1-carboxylate. ATP + Urea + HCO3- <=> ADP + Orthophosphate + Urea-1-carboxylate (R00774, EC 6.3.4.6). Catalysed by urea/guanidine carboxylase: MAIC_33870.
  Urea => Ammonia + HCO3-. Urea + 2 H2O <=> HCO3- + 2 Ammonia (R13420, EC 3.5.1.5). Catalysed by urease subunit alpha: ureC (MAIC_29470); urease subunit beta: ureB (MAIC_29480); urease subunit gamma: ureA (MAIC_29490).
  2-Oxoglutarate => L-Glutamate. L-Alanine + 2-Oxoglutarate <=> Pyruvate + L-Glutamate (R00258, EC 2.6.1.2). Catalysed by alanine-synthesizing transaminase: MAIC_14540, MAIC_51510.

The pathway described above: Arginine biosynthesis - Mycolicibacterium aichiense
KEGG pathway maic00220
Class: Metabolism > Amino acid metabolism

## Modules complete in this genome
  Ornithine biosynthesis, glutamate => ornithine (M00028)
  Arginine biosynthesis, ornithine => arginine (M00844)
  Ornithine-ammonia cycle (M00978)
